# Terpenoid backbone biosynthesis - Fusobacterium vincentii 3_1_36A2
KEGG pathway fnc00900
Organism: Fusobacterium vincentii 3_1_36A2 (Prokaryotes > Bacteria > Fusobacteriota > Fusobacterium)
Genes are placed on KEGG's reference pathway by orthology. The organism may not use every step.
Class: Metabolism > Metabolism of terpenoids and polyketides

[C5 isoprenoid biosynthesis, non-mevalonate pathway (module M00096, partly present)]
(1) D-Glyceraldehyde 3-phosphate + Pyruvate <=> 1-Deoxy-D-xylulose 5-phosphate. Pyruvate + D-Glyceraldehyde 3-phosphate <=> 1-Deoxy-D-xylulose 5-phosphate + CO2 (R05636, EC 2.2.1.7). Catalysed by 1-deoxy-D-xylulose-5-phosphate synthase: HMPREF0946_00665, HMPREF0946_01149.
(2) 1-Deoxy-D-xylulose 5-phosphate => 2-C-Methyl-D-erythritol 4-phosphate. 2-C-Methyl-D-erythritol 4-phosphate + NADP+ <=> 1-Deoxy-D-xylulose 5-phosphate + NADPH + H+ (R05688, EC 1.1.1.267). Catalysed by 1-deoxy-D-xylulose-5-phosphate reductoisomerase: HMPREF0946_00783.
(3) 2-C-Methyl-D-erythritol 4-phosphate => 4-(Cytidine 5'-diphospho)-2-C-methyl-D-erythritol. 2-C-Methyl-D-erythritol 4-phosphate + CTP <=> 4-(Cytidine 5'-diphospho)-2-C-methyl-D-erythritol + Diphosphate (R05633, EC 2.7.7.60). Catalysed by 2-C-methyl-D-erythritol 4-phosphate cytidylyltransferase: HMPREF0946_01731.
(4) 4-(Cytidine 5'-diphospho)-2-C-methyl-D-erythritol => 2-Phospho-4-(cytidine 5'-diphospho)-2-C-methyl-D-erythritol. 4-(Cytidine 5'-diphospho)-2-C-methyl-D-erythritol + ATP <=> 2-Phospho-4-(cytidine 5'-diphospho)-2-C-methyl-D-erythritol + ADP (R05634, EC 2.7.1.148). Catalysed by 4-diphosphocytidyl-2-C-methyl-D-erythritol kinase: HMPREF0946_01883.
(5) 2-Phospho-4-(cytidine 5'-diphospho)-2-C-methyl-D-erythritol => 2-C-Methyl-D-erythritol 2,4-cyclodiphosphate. 2-Phospho-4-(cytidine 5'-diphospho)-2-C-methyl-D-erythritol <=> 2-C-Methyl-D-erythritol 2,4-cyclodiphosphate + CMP (R05637, EC 4.6.1.12). Catalysed by 2-C-methyl-D-erythritol 2,4-cyclodiphosphate synthase: HMPREF0946_02071.
(6) 2-C-Methyl-D-erythritol 2,4-cyclodiphosphate => 1-Hydroxy-2-methyl-2-butenyl 4-diphosphate. 2-C-Methyl-D-erythritol 2,4-cyclodiphosphate + 2 Reduced ferredoxin <=> 1-Hydroxy-2-methyl-2-butenyl 4-diphosphate + H2O + 2 Oxidized ferredoxin (R08689, EC 1.17.7.1). Catalysed by (E)-4-hydroxy-3-methylbut-2-enyl-diphosphate synthase: HMPREF0946_00034. Alternatively: 1-Hydroxy-2-methyl-2-butenyl 4-diphosphate + H2O + Oxidized flavodoxin <=> 2-C-Methyl-D-erythritol 2,4-cyclodiphosphate + Reduced flavodoxin (R10859, EC 1.17.7.3). Catalysed by (E)-4-hydroxy-3-methylbut-2-enyl-diphosphate synthase: HMPREF0946_00034.
(7) 1-Hydroxy-2-methyl-2-butenyl 4-diphosphate => Isopentenyl diphosphate. Reaction R05884. No gene is listed for this step.
(8) Isopentenyl diphosphate <=> Dimethylallyl diphosphate. Reaction R01123. No gene is listed for this step.

[C10-C20 isoprenoid biosynthesis, bacteria (module M00364, partly present)]
(1) Dimethylallyl diphosphate + Isopentenyl diphosphate => Geranyl diphosphate. Dimethylallyl diphosphate + Isopentenyl diphosphate <=> Diphosphate + Geranyl diphosphate (R01658, EC 2.5.1.1). Catalysed by geranylgeranyl diphosphate synthase, type II: HMPREF0946_00786.
(2) Geranyl diphosphate + Isopentenyl diphosphate => trans,trans-Farnesyl diphosphate. Geranyl diphosphate + Isopentenyl diphosphate <=> Diphosphate + trans,trans-Farnesyl diphosphate (R02003, EC 2.5.1.10). Catalysed by geranylgeranyl diphosphate synthase, type II: HMPREF0946_00786.
(3) trans,trans-Farnesyl diphosphate + Isopentenyl diphosphate => Geranylgeranyl diphosphate. trans,trans-Farnesyl diphosphate + Isopentenyl diphosphate <=> Diphosphate + Geranylgeranyl diphosphate (R02061, EC 2.5.1.29). Catalysed by geranylgeranyl diphosphate synthase, type II: HMPREF0946_00786.

[Further reactions]
* Acetyl-CoA <=> Acetoacetyl-CoA. 2 Acetyl-CoA <=> CoA + Acetoacetyl-CoA (R00238, EC 2.3.1.9). Catalysed by acetyl-CoA C-acetyltransferase: HMPREF0946_00048.
* trans,trans-Farnesyl diphosphate => di-trans,poly-cis-Undecaprenyl diphosphate. trans,trans-Farnesyl diphosphate + 8 Isopentenyl diphosphate <=> di-trans,poly-cis-Undecaprenyl diphosphate + 8 Diphosphate (R06447, EC 2.5.1.31). Catalysed by undecaprenyl diphosphate synthase: HMPREF0946_00785.
